LPS O-antigen biosynthesis in Intestinirhabdus alba

Class: Bacterial outer membrane biogenesis. Proteins placed by automatic annotation (unreviewed entries).

Member: dTDP-4-dehydrorhamnose reductase (EC 1.1.1.133). Genes: GJV78_14085 (A0A6L6IRC3)
  dTDP-beta-L-rhamnose + NADP(+) = dTDP-4-dehydro-beta-L-rhamnose + NADPH + H(+) [RHEA:21796]
Member: UDP-N-acetylglucosamine--undecaprenyl-phosphate N-acetylglucosaminephosphotransferase (EC 2.7.8.33). Genes: wecA (GJV78_15145, A0A6L6IRD5)
  di-trans,octa-cis-undecaprenyl phosphate + UDP-N-acetyl-alpha-D-glucosamine = N-acetyl-alpha-D-glucosaminyl-di-trans,octa-cis-undecaprenyl diphosphate + UMP [RHEA:28090]
